A KEGG organism pathway
Organism: Falco cherrug (Saker falcon) (Eukaryotes > Animals > Birds > Falconiformes)
The steps and any description are KEGG's general ones. This genome's genes are matched to them by orthology.

Genes
* FUT8 (102052916): alpha-(1,6)-fucosyltransferase isoform X1 [K00717; EC 2.4.1.68]
* B4GALT1 (102046112): beta-1,4-galactosyltransferase 1 [K07966; EC 2.4.1.22, 2.4.1.90, 2.4.1.38, 2.4.1.-]
* B4GALT2 (102056545): beta-1,4-galactosyltransferase 2 [K07967; EC 2.4.1.22, 2.4.1.90, 2.4.1.38, 2.4.1.-]
* 102051290: beta-1,4-galactosyltransferase 3-like [K07968; EC 2.4.1.90, 2.4.1.38, 2.4.1.-]
* B4GALT3 (102057757): beta-1,4-galactosyltransferase 3 isoform X1 [K07968; EC 2.4.1.90, 2.4.1.38, 2.4.1.-]
* B3GNT2 (102047111): N-acetyllactosaminide beta-1,3-N-acetylglucosaminyltransferase 2 [K00741; EC 2.4.1.149]
* 102059154: carbohydrate sulfotransferase 5 isoform X1 [K09671; EC 2.8.2.-]
* B4GALT4 (102051115): beta-1,4-galactosyltransferase 4 [K07969; EC 2.4.1.90, 2.4.1.275, 2.4.1.-]
* B3GNT7 (102052329): UDP-GlcNAc:betaGal beta-1,3-N-acetylglucosaminyltransferase 7 [K09664; EC 2.4.1.-]
* CHST1 (102059692): carbohydrate sulfotransferase 1 [K01022; EC 2.8.2.21]
* ST3GAL3 (102055195): CMP-N-acetylneuraminate-beta-1,4-galactoside alpha-2,3-sialyltransferase isoform X2 [K00781; EC 2.4.3.6]
* CHST2 (114014230): carbohydrate sulfotransferase 2 [K04745; EC 2.8.2.-]
* CHST4 (102060172): carbohydrate sulfotransferase 4 [K04746; EC 2.8.2.-]
* ST3GAL1 (102059972): CMP-N-acetylneuraminate-beta-galactosamide- alpha-2,3-sialyltransferase 1 [K00780; EC 2.4.3.2, 2.4.3.4]
* ST3GAL2 (102046236): CMP-N-acetylneuraminate-beta-galactosamide- alpha-2,3-sialyltransferase 2 [K03368; EC 2.4.3.2, 2.4.3.4]

Name of this pathway: Glycosaminoglycan biosynthesis - keratan sulfate - Falco cherrug (Saker falcon)
KEGG pathway fch00533
Class: Metabolism > Glycan biosynthesis and metabolism
